Pathway: Sulfur metabolism - Micropterus salmoides (largemouth bass)
KEGG pathway msam00920
Organism: Micropterus salmoides (largemouth bass) (Eukaryotes > Animals > Fishes > other Teleostei)
Derived from the reference map by orthology, which does not show that the pathway is active here.
Class: Metabolism > Energy metabolism

[Reactions]
  Sulfate <=> Adenylyl sulfate. ATP + Sulfate <=> Diphosphate + Adenylyl sulfate (R00529, EC 2.7.7.4). Catalysed by 3'-phosphoadenosine 5'-phosphosulfate synthase: 119890909, papss1 (119898923), 119917533.
  Adenylyl sulfate => 3'-Phosphoadenylyl sulfate. ATP + Adenylyl sulfate <=> ADP + 3'-Phosphoadenylyl sulfate (R00509, EC 2.7.1.25). Catalysed by 3'-phosphoadenosine 5'-phosphosulfate synthase: 119890909, papss1, 119917533.
  3'-Phosphoadenylyl sulfate => Adenylyl sulfate. 3'-Phosphoadenylyl sulfate + H2O <=> Adenylyl sulfate + Orthophosphate (R00508, EC 3.1.3.7). Catalysed by 3'(2'), 5'-bisphosphate nucleotidase: bpnt1 (119908531); Golgi-resident PAP phosphatase: 119898429, bpnt2 (119902579).
  Sulfite => Sulfate. Sulfite + Oxygen + H2O <=> Sulfate + Hydrogen peroxide (R00533, EC 1.8.3.1). Catalysed by sulfite oxidase: suox (119885907).
  Hydrogen sulfide => S-Sulfanylglutathione. Hydrogen sulfide + Glutathione + Quinone <=> S-Sulfanylglutathione + Hydroquinone (R11929, EC 1.8.5.8). Catalysed by eukaryotic sulfide quinone oxidoreductase: 119894398, 119894399.
  S-Sulfanylglutathione => Sulfite. S-Sulfanylglutathione + Oxygen + H2O <=> Glutathione + Sulfite (R08678, EC 1.13.11.18). Catalysed by sulfur dioxygenase: ethe1 (119897216).
  Methanethiol => Hydrogen sulfide. Methanethiol + Oxygen + H2O <=> Hydrogen sulfide + Formaldehyde + Hydrogen peroxide (R01851, EC 1.8.3.4). Catalysed by methanethiol oxidase: selenbp1 (119898236).
  Thiosulfate => Sulfite. Thiosulfate + Cyanide ion <=> Sulfite + Thiocyanate (R01931, EC 2.8.1.1). Catalysed by thiosulfate/3-mercaptopyruvate sulfurtransferase: mpst (119885434), 119898626.
